L-histidine biosynthesis in Pseudothauera lacus

Class: Amino-acid biosynthesis. Proteins placed by automatic annotation (unreviewed entries).

Sub-pathway: L-histidine from 5-phospho-alpha-D-ribose 1-diphosphate
Step 1 of 9: ATP phosphoribosyltransferase (EC 2.4.2.17). Genes: hisG (C8261_07780, A0A2T4IFZ4)
  1-(5-phospho-beta-D-ribosyl)-ATP + diphosphate = 5-phospho-alpha-D-ribose 1-diphosphate + ATP [RHEA:18473]
Step 2 of 9: phosphoribosyl-ATP diphosphatase (EC 3.6.1.31). Genes: hisE (C8261_07820, A0A2T4IG02)
  1-(5-phospho-beta-D-ribosyl)-ATP + H2O = 1-(5-phospho-beta-D-ribosyl)-5'-AMP + diphosphate + H(+) [RHEA:22828]
Step 3 of 9: phosphoribosyl-AMP cyclohydrolase (EC 3.5.4.19); phosphoribosyl-ATP diphosphatase (EC 3.6.1.31). Genes: hisI (C8261_07815, A0A2T4IG01)
  1-(5-phospho-beta-D-ribosyl)-5'-AMP + H2O = 1-(5-phospho-beta-D-ribosyl)-5-[(5-phospho-beta-D-ribosylamino)methylideneamino]imidazole-4-carboxamide [RHEA:20049]
  1-(5-phospho-beta-D-ribosyl)-ATP + H2O = 1-(5-phospho-beta-D-ribosyl)-5'-AMP + diphosphate + H(+) [RHEA:22828]
Step 4 of 9: 1-(5-phosphoribosyl)-5-[(5-phosphoribosylamino)methylideneamino]imidazole-4-carboxamide isomerase (EC 5.3.1.16). Genes: hisA (C8261_07805, A0A2T4IG27)
  1-(5-phospho-beta-D-ribosyl)-5-[(5-phospho-beta-D-ribosylamino)methylideneamino]imidazole-4-carboxamide = 5-[(5-phospho-1-deoxy-D-ribulos-1-ylimino)methylamino]-1-(5-phospho-beta-D-ribosyl)imidazole-4-carboxamide [RHEA:15469]
Step 5 of 9: imidazole glycerol-phosphate synthase (EC 4.3.2.10). Genes: hisF (C8261_07810, A0A2T4IG19)
  5-[(5-phospho-1-deoxy-D-ribulos-1-ylimino)methylamino]-1-(5-phospho-beta-D-ribosyl)imidazole-4-carboxamide + L-glutamine = D-erythro-1-(imidazol-4-yl)glycerol 3-phosphate + 5-amino-1-(5-phospho-beta-D-ribosyl)imidazole-4-carboxamide + L-glutamate + H(+) [RHEA:24793]
Step 5 of 9: imidazole glycerol-phosphate synthase (EC 4.3.2.10); glutaminase (EC 3.5.1.2). Genes: hisH (C8261_07800, A0A2T4IG76)
  5-[(5-phospho-1-deoxy-D-ribulos-1-ylimino)methylamino]-1-(5-phospho-beta-D-ribosyl)imidazole-4-carboxamide + L-glutamine = D-erythro-1-(imidazol-4-yl)glycerol 3-phosphate + 5-amino-1-(5-phospho-beta-D-ribosyl)imidazole-4-carboxamide + L-glutamate + H(+) [RHEA:24793]
  L-glutamine + H2O = L-glutamate + NH4(+) [RHEA:15889]
Step 6 of 9: imidazoleglycerol-phosphate dehydratase (EC 4.2.1.19). Genes: hisB (C8261_07795, A0A2T4IG04)
  D-erythro-1-(imidazol-4-yl)glycerol 3-phosphate = 3-(imidazol-4-yl)-2-oxopropyl phosphate + H2O [RHEA:11040]
Step 7 of 9: histidinol-phosphate transaminase (EC 2.6.1.9). Genes: hisC (C8261_07790, A0A2T4IG03), hisC (C8261_04575, A0A2T4IHQ0)
  L-histidinol phosphate + 2-oxoglutarate = 3-(imidazol-4-yl)-2-oxopropyl phosphate + L-glutamate [RHEA:23744]
Step 9 of 9: histidinol dehydrogenase (EC 1.1.1.23). Genes: hisD (C8261_07785, A0A2T4IFZ3)
  L-histidinol + 2 NAD(+) + H2O = L-histidine + 2 NADH + 3 H(+) [RHEA:20641]

Not placed at a step:
Other members. Genes: hisZ (C8261_13395, A0A2T4ID47)
